Pentose and glucuronate interconversions in unclassified Faecalibacterium (metagenomic species pangenome msp_0484)
Subsystem of Gut microbiome atlas model msp_0484, a genome-scale metabolic model of unclassified Faecalibacterium (metagenomic species pangenome msp_0484). It holds 13 reactions.
The model file names no subsystems; reactions are grouped by the subsystem or pathway that their identifiers have in BiGG, VMH, KEGG or MetaCyc, so a group may be only a fragment of its pathway.

reaction | equation | compartment | EC | gene rule | PMID
UTP:alpha-D-glucose-1-phosphate uridylyltransferase | UTP + Glucose-1-phosphate <-> PPi + UDP-glucose | cytosol | 2.7.7.9 | - | -
UDPglucose:NAD+ oxidoreductase | H2O + 2 NAD + UDP-glucose -> 2 NADH + 3 H+ + UDPglucuronate | cytosol | 1.1.1.22 | - | -
D-xylose:NADP+ 1-oxidoreductase | NADP + Xylose <-> NADPH + H+ + D-Xylonolactone | cytosol | 1.1.1.179 | - | -
D-Altronate hydro-lyase | D-Altronate -> H2O + 2-keto-3-deoxygluconate | cytosol | 4.2.1.7 | - | -
ATP:D-xylulose 5-phosphotransferase | ATP + D-Lyxulose -> ADP + D-Xylulose5-phosphate | cytosol | 2.7.1.17 | - | -
D-Altronate:NAD+ 3-oxidoreductase | NAD + D-Altronate <-> NADH + H+ + D-Tagaturonate | cytosol | 1.1.1.58 | - | -
D-Galacturonate ketol-isomerase | D-Galacturonate <-> D-Tagaturonate | cytosol | 5.3.1.12 | - | -
5-Dehydro-4-deoxy-D-glucuronate ketol-isomerase | 5-Dehydro-4-deoxy-D-glucuronate <-> 2,5-Diketo-3-deoxy-D-gluconate | cytosol | 5.3.1.17 | - | -
2-Dehydro-3-deoxy-D-gluconate:NAD+ 5-oxidoreductase | NADH + H+ + 2,5-Diketo-3-deoxy-D-gluconate -> NAD + 2-keto-3-deoxygluconate | cytosol | 1.1.1.125, 1.1.1.127 | - | -
D-mannonate hydro-lyase | D-Mannonate -> H2O + 2-keto-3-deoxygluconate | cytosol | 4.2.1.8 | - | -
rxn05122 | H2O + Digalacturonate -> 2 D-Galacturonate | cytosol | 3.2.1.67 | - | -
beta-D-Glucuronoside glucuronosohydrolase | H2O + Glucuronide -> Alcohol + Glucuronate | cytosol | 3.2.1.31 | - | -
D-Glucuronate ketol-isomerase | Glucuronate <-> D-Fructuronate | cytosol | 5.3.1.12 | - | -